Organism: Oryza meridionalis
Source: OmeridionalisCyc enzyme list, placed on PMN pathways by enzyme name (computationally predicted pathway/genome database)

Steps:
1. D-myo-inositol (1,4,5)-trisphosphate + ATP => H+ + D-myo-inositol (1,4,5,6)-tetrakisphosphate + ADP (EC 2.7.1.151)
   enzyme: myo-inositol-1,4,5-trisphosphate 6-kinase, encoded by OMERI02G18620, OMERI02G22420
2. D-myo-inositol (1,4,5,6)-tetrakisphosphate + ATP => H+ + D-myo-inositol 1,3,4,5,6-pentakisphosphate + ADP (EC 2.7.1.151)
   enzyme: myo-inositol (1,4,5,6)-tetrakisphosphate 3-phosphatase, encoded by OMERI02G18620, OMERI02G22420
3. ATP + D-myo-inositol 1,3,4,5,6-pentakisphosphate => ADP + phytate + H+ (EC 2.7.1.158)
   enzyme: inositol-1,3,4,5,6-pentakisphosphate 2-kinase, encoded by OMERI04G23740
4. D-myo-inositol (1,4,5,6)-tetrakisphosphate + ATP => H+ + D-myo-inositol (1,2,4,5,6)-pentakisphosphate + ADP (EC 2.7.1)
   no enzyme is linked to this step in the database
   follows step 1

Genes (3): OMERI02G18620, OMERI02G22420, OMERI04G23740

The pathway described above is: lipid-dependent phytate biosynthesis I (via Ins(1,4,5)P3)

Identifier: PWY-4541
Synonyms: lipid-dependent phytic acid biosynthesis I (via Ins(1,4,5)P3); lipid-dependent InsP6 biosynthesis I (via Ins(1,4,5)P3)
Pathway class: Cyclitol Degradation; Cyclitols Biosynthesis
Linked pathways: D-myo-inositol 1,3,4,5,6-pentakisphosphate -> lipid-dependent phytate biosynthesis II (via Ins(1,3,4)P3); D-myo-inositol (1,4,5)-trisphosphate -> phospholipases

Summary (from the reference record of this pathway):
General Information: Phytate (phytic acid) is the most abundant myo-inositol phosphate (hexakisphosphate) in plant cells. Phytate serves as a storage form of myo-inositol, phosphate and mineral nutrients for utilization during seed germination and seedling growth. It is deposited within single-membrane storage organelles referred to as protein bodies and is usually present as mixed complexes with minerals (K+, Mg2+, Ca2+, Fe2+, Zn2+) known as phytin [PMID 11590064, 8744268]. Up to 80% of the total seed phosphorus is stored in phytin [PMID 15700415]. Although phytate is found in large quantities in seeds, it is also present in other plant tissues and organs such as pollen, roots, tuber and turions (for review see [PMID 14568069]). The potential of phytate to form very stable complexes with mineral and proteins confers upon this molecule its notorious antinutritional properties. Humans and monogastric animals lack the hydrolytic phytases in their digestive tract. Therefore, the high concentrations of phytate in food grains and its ability to chelate mineral cations compromise mineral absorption. Undigested phytate in animal waste also contributes to eutrophication and environmental phosphorus pollution [PMID 11590064, 11906835]. Currently, little is known of the biosynthesis of phytate. There appears to be several routes of synthesis: a lipid-dependent route which uses Ins(1,4,5)P3 produced from phosphatidylinositol 4,5-biphosphate hydrolysis by phospholipase C (see phospholipases), and a lipid-independent route relying on the phosphorylation of myo-inositol or Ins(3)P. This Pathway in Plants: In this pathway, phytate is obtained from the successive phosphorylation of Ins(1,4,5)P3. This latter compound is released from PtdIns(4,5)P2 (phosphatidylinositol 4,5-biphosphate) by the action of a specific phospholipase C. The following phosphorylation steps are catalyzed by two enzymes: an Ins(1,4,5)P3 3-/5-/6-kinase, which in Arabidopsis thaliana is encoded by two genes, AtIPK2α andAtIPK2β; and an inositol polyphosphate 2-kinase, encoded by the Arabidopsis AtIPK1 gene. All of these proteins can catalyze the conversion of several inositol phosphates.
